Organism: Aegilops tauschii
Source: MapMan bin assignment (PLAZA 5.0)

Genes assigned to this bin (14):
AET0Gv20083500, AET1Gv20492000, AET1Gv20499800, AET1Gv20499900, AET2Gv20394900, AET2Gv20477800, AET3Gv20246500, AET3Gv20246600, AET4Gv20291900, AET4Gv20292000, AET5Gv20472900, AET6Gv20709900, AET6Gv20710300, AET6Gv20959800

MapMan bin: Cellular respiration > oxidative phosphorylation > ATP synthase complex > peripheral MF1 subcomplex > subunit alpha
Identifier: 2.4.6.2.1
Parent bin: Cellular respiration > oxidative phosphorylation > ATP synthase complex > peripheral MF1 subcomplex
